Organism: Trichechus manatus latirostris. Proteins placed by automatic annotation (unreviewed entries).

Member: leukotriene-A4 hydrolase (EC 3.3.2.6). Genes: LTA4H (A0A2Y9DVP7)
  leukotriene A4 + H2O = leukotriene B4 [RHEA:22324]

Pathway: leukotriene B4 biosynthesis (lipid metabolism) in Trichechus manatus latirostris.
